Isopentenyl diphosphate biosynthesis via DXP pathway in Cellulomonas xylanilytica

Class: Isoprenoid biosynthesis. Proteins placed by automatic annotation (unreviewed entries).

Sub-pathway: isopentenyl diphosphate from 1-deoxy-D-xylulose 5-phosphate
Step 1 of 6: 1-deoxy-D-xylulose-5-phosphate reductoisomerase (EC 1.1.1.267). Genes: dxr (CXY01_12470, A0A510V1D6)
  2-C-methyl-D-erythritol 4-phosphate + NADP(+) = 1-deoxy-D-xylulose 5-phosphate + NADPH + H(+) [RHEA:13717]
Step 3 of 6: 4-(cytidine 5'-diphospho)-2-C-methyl-D-erythritol kinase (EC 2.7.1.148). Genes: ispE (CXY01_18660, A0A510V3F7)
  4-CDP-2-C-methyl-D-erythritol + ATP = 4-CDP-2-C-methyl-D-erythritol 2-phosphate + ADP + H(+) [RHEA:18437]
Step 5 of 6: (E)-4-hydroxy-3-methylbut-2-enyl-diphosphate synthase (flavodoxin) (EC 1.17.7.3). Genes: gcpE (CXY01_12350, A0A510V6D4)
  (2E)-4-hydroxy-3-methylbut-2-enyl diphosphate + oxidized [flavodoxin] + H2O + 2 H(+) = 2-C-methyl-D-erythritol 2,4-cyclic diphosphate + reduced [flavodoxin] [RHEA:43604]
Step 6 of 6: 4-hydroxy-3-methylbut-2-enyl diphosphate reductase (EC 1.17.7.4). Genes: ispH (CXY01_32400, A0A510VBT1)
  dimethylallyl diphosphate + 2 oxidized [2Fe-2S]-[ferredoxin] + H2O = (2E)-4-hydroxy-3-methylbut-2-enyl diphosphate + 2 reduced [2Fe-2S]-[ferredoxin] + 2 H(+) [RHEA:24825]
  isopentenyl diphosphate + 2 oxidized [2Fe-2S]-[ferredoxin] + H2O = (2E)-4-hydroxy-3-methylbut-2-enyl diphosphate + 2 reduced [2Fe-2S]-[ferredoxin] + 2 H(+) [RHEA:24488]
